Organism: Plantimonas leprariae. Proteins placed by automatic annotation (unreviewed entries).

Sub-pathway: malonyl-CoA from acetyl-CoA
Step 1 of 1: biotin carboxylase (EC 6.3.4.14). Genes: accC (F6X38_03095, A0A7V7PRY7)
  N(6)-biotinyl-L-lysyl-[protein] + hydrogencarbonate + ATP = N(6)-carboxybiotinyl-L-lysyl-[protein] + ADP + phosphate + H(+) [RHEA:13501]
Step 1 of 1: acetyl-CoA carboxytransferase (EC 2.1.3.15). Genes: accA (F6X38_19525, A0A7V7PLA2), accD (F6X38_02125, A0A7V7PT79)
  N(6)-carboxybiotinyl-L-lysyl-[protein] + acetyl-CoA = N(6)-biotinyl-L-lysyl-[protein] + malonyl-CoA [RHEA:54728]

Pathway: malonyl-CoA biosynthesis (lipid metabolism) in Plantimonas leprariae.
